Serine biosynthesis in Hydrogenibacillus N12

Genome GCF_019645935.1 (Bacilli); 2 of 4 orthologous groups present.

- SerA, Phosphoglycerate dehydrogenase (COG0111; EC 1.1.1.95): K2M58_RS02095 (WP_220678089.1, 316 aa), K2M58_RS05745 (WP_220678646.1, 572 aa)
- GlyA, Glycine/serine hydroxymethyltransferase (COG0112; EC 2.1.2.1): K2M58_RS12115 (WP_220677746.1, 419 aa)
Not found in this genome: SerC (COG1932), SerB (COG0560)
